Pathway: Ascorbate and aldarate metabolism - Nostoc linckia
KEGG pathway nlk00053
Organism: Nostoc linckia (Prokaryotes > Bacteria > Cyanobacteriota > Nostoc)
Projected from a reference pathway through KEGG orthologs, so not all of it need apply to this organism.
Class: Metabolism > Carbohydrate metabolism

UDP-GlcA/GalA biosynthesis, UDP-Glc => UDP-GlcA => UDP-GalA (module M00999, complete in this genome)
(1) UDP-glucose => UDP-glucuronate. UDP-glucose + H2O + 2 NAD+ <=> UDP-glucuronate + 2 NADH + 2 H+ (R00286, EC 1.1.1.22). Catalysed by UDPglucose 6-dehydrogenase: NIES25_13980.
(2) UDP-glucuronate <=> UDP-D-galacturonate (R01385, EC 5.1.3.6). Catalysed by UDP-glucuronate 4-epimerase: NIES25_12180.

Further reactions
  myo-Inositol => D-Glucuronate. myo-Inositol + Oxygen <=> D-Glucuronate + H2O (R01184, EC 1.13.99.1). Catalysed by inositol oxygenase: NIES25_42000.
  D-Glucuronolactone <=> D-Glucarate. D-Glucuronolactone + NAD+ + 2 H2O <=> D-Glucarate + NADH + H+ (R02957, EC 1.2.1.3). Catalysed by aldehyde dehydrogenase (NAD+): NIES25_21780.
  2,5-Dioxopentanoate <=> 2-Oxoglutarate. 2,5-Dioxopentanoate + NADP+ + H2O <=> 2-Oxoglutarate + NADPH + H+ (R00264, EC 1.2.1.3). Catalysed by aldehyde dehydrogenase (NAD+): NIES25_21780.

Compounds on the reference map, across all species
Pyruvate; 2-Oxoglutarate; UDP-glucose; Ascorbate; GDP-mannose; myo-Inositol; UDP-glucuronate; D-Glucuronate; D-Arabinose; D-Xylulose 5-phosphate; L-Arabinose; D-Galacturonate; 2,5-Dioxopentanoate; L-Arabinonate; D-Tagaturonate; UDP-D-galacturonate; 3-Dehydro-L-gulonate; D-Arabinono-1,4-lactone; 5-Dehydro-4-deoxy-D-glucarate; 2-Dehydro-3-deoxy-L-arabinonate; L-Gulonate; D-Glucarate; D-Arabinonate; D-Galactarate; L-Gulono-1,4-lactone; Monodehydroascorbate; L-Ribulose 5-phosphate; L-Arabinono-1,4-lactone; L-Galactono-1,4-lactone; 2-Hydroxy-3-oxopropanoate; Threonate; L-Galactose; GDP-L-galactose; D-Glucuronolactone; beta-D-Glucuronoside; 3-Dehydro-L-threonate; L-xylo-Hexulonolactone; L-Xylulose 5-phosphate; 2-Dehydro-3-deoxy-D-xylonate; 2-Dehydro-3-deoxy-D-glucarate; 1-Phospho-alpha-D-galacturonate; (4R,5S)-4,5,6-Trihydroxy-2,3-dioxohexanoate; D-Glucuronate 1-phosphate; L-Xylonate; L-Lyxonate; Dehydroascorbate; Dehydro-D-arabinono-1,4-lactone; 3-Dehydro-L-gulonate 6-phosphate; L-Gulose; L-Gulose 1-phosphate; GDP-L-gulose; beta-L-Galactose 1-phosphate; L-Galactonate; L-Ascorbate 6-phosphate; D-Galactaro-1,5-lactone; D-Galactaro-1,4-lactone; L-Galactono-1,5-lactone

Modules complete in this genome
  UDP-GlcA/GalA biosynthesis, UDP-Glc => UDP-GlcA => UDP-GalA (M00999)

Related pathways
  Citrate cycle (TCA cycle); Pentose and glucuronate interconversions; Fructose and mannose metabolism; Amino sugar and nucleotide sugar metabolism; Glyoxylate and dicarboxylate metabolism
